Nucleotide Metabolism in Salinicoccus alkaliphilus DSM 16010
Subsystem of EMBL GEMs Salinicoccus alkaliphilus DSM 16010, a genome-scale metabolic model of Salinicoccus alkaliphilus DSM 16010. It holds 3 reactions and 3 genes.
The model file names no subsystems; reactions are grouped by the subsystem or pathway that their identifiers have in BiGG, VMH, KEGG or MetaCyc, so a group may be only a fragment of its pathway.

1. CMP deaminase, EC 3.5.4.12
   CMP + H+ + H2O -> Ammonium + UMP  (cytosol)
   Genes: WP_072707988.1

2. CTP synthase  NH3, EC 6.3.4.2
   ATP + Ammonium + UTP -> ADP + CTP + 2 H+ + Phosphate  (cytosol)
   Genes: WP_072710498.1

3. 5-Methylcytosine aminohydrolase, EC 3.5.4.1
   H+ + H2O + 5-Methylcytosine <-> Ammonium + Thymine  (cytosol)
   Genes: WP_072710417.1

Genes: WP_072707988.1, WP_072710498.1, WP_072710417.1